One subsystem of AGORA2 Acaryochloris marina MBIC11017, a genome-scale metabolic model of Acaryochloris marina MBIC11017, version 2.01: 6 reactions and 7 genes.

1. (5-Glutamyl)-peptide:amino-acid 5-glutamyltransferase, EC 2.3.2.2
   L-3-Cyanoalanine + L-glutamate + proton <-> gamma-Glutamyl-beta-cyanoalanine + Water  (cytosol)
   Genes: Acaryochloris_marina_MBIC11017__.RAST.CDS.6056
   MetaNetX MNXR74185

2. (5-Glutamyl)-peptide:amino-acid 5-glutamyltransferase, EC 2.3.2.2
   L-3-Cyanoalanine + L-glutamate + 2 proton -> gamma-Glutamyl-3-aminopropiononitrile + Carbon dioxide + Water  (cytosol)
   Genes: Acaryochloris_marina_MBIC11017__.RAST.CDS.6056
   MetaNetX MNXR79647

3. Alanyl Aminopeptidase (Cys-Gly), EC 3.4.11.1, 3.4.11.2, 3.4.11.23, 3.4.13.-, 3.4.13.18
   L-cysteinylglycine + Water -> L-cysteine + Glycine  (cytosol)
   Genes: Acaryochloris_marina_MBIC11017__.RAST.CDS.1040 or Acaryochloris_marina_MBIC11017__.RAST.CDS.2985 or Acaryochloris_marina_MBIC11017__.RAST.CDS.1071 or Acaryochloris_marina_MBIC11017__.RAST.CDS.1071
   Rhea 28786; KEGG R00899; MetaNetX MNXR95828

4. Glutathione Synthetase, EC 6.3.2.3
   ATP + gamma-L-Glutamyl-L-cysteine + Glycine -> ADP + Reduced glutathione + proton + hydrogenphosphate  (cytosol)
   Genes: Acaryochloris_marina_MBIC11017__.RAST.CDS.5583 or Acaryochloris_marina_MBIC11017__.RAST.CDS.6349
   Rhea 13560; KEGG R00497; MetaNetX MNXR100450

5. glutathione disulfide reductase, EC 1.8.1.7
   2 Reduced glutathione + Nicotinamide adenine dinucleotide phosphate <-> Oxidized glutathione + proton + Nicotinamide adenine dinucleotide phosphate - reduced  (cytosol)
   Genes: Acaryochloris_marina_MBIC11017__.RAST.CDS.3684
   MetaNetX MNXR2826

6. Gamma-glutamyltransferase, EC 2.3.2.2
   L-cysteinylglycine + L-glutamate -> Reduced glutathione + Water  (cytosol)
   Genes: Acaryochloris_marina_MBIC11017__.RAST.CDS.6056
   MetaNetX MNXR31648

Genes: Acaryochloris_marina_MBIC11017__.RAST.CDS.6056, Acaryochloris_marina_MBIC11017__.RAST.CDS.1040, Acaryochloris_marina_MBIC11017__.RAST.CDS.2985, Acaryochloris_marina_MBIC11017__.RAST.CDS.1071, Acaryochloris_marina_MBIC11017__.RAST.CDS.3684, Acaryochloris_marina_MBIC11017__.RAST.CDS.5583, Acaryochloris_marina_MBIC11017__.RAST.CDS.6349

Subsystem: Glutathione metabolism